Organism: Candidatus [Bacteroides] periocalifornicus. Proteins placed by automatic annotation (unreviewed entries).

Sub-pathway: S-adenosyl-L-methionine from L-methionine
Step 1 of 1: methionine adenosyltransferase (EC 2.5.1.6). Genes: metK (AL399_09070, A0A0Q4B5E3)
  L-methionine + ATP + H2O = S-adenosyl-L-methionine + phosphate + diphosphate [RHEA:21080]

Pathway: S-adenosyl-L-methionine biosynthesis (amino-acid biosynthesis) in Candidatus [Bacteroides] periocalifornicus.
